Pathway: Tyrosine metabolism - Cohnella sp. LGH
KEGG pathway cohl00350
Organism: Cohnella sp. LGH (Prokaryotes > Bacteria > Bacilli > Cohnella)
The steps and any description are KEGG's general ones. This genome's genes are matched to them by orthology.
Only part of this genome's gene assignments is listed here.
Class: Metabolism > Amino acid metabolism

Reactions:
  3,4-Dihydroxyphenylethyleneglycol <=> 3,4-Dihydroxymandelaldehyde. 3,4-Dihydroxyphenylethyleneglycol + NAD+ <=> 3,4-Dihydroxymandelaldehyde + NADH + H+ (R04880, EC 1.1.1.1). Catalysed by acetaldehyde dehydrogenase / alcohol dehydrogenase: adhE (J4772_14955).
